Organism: Empedobacter falsenii. Proteins placed by automatic annotation (unreviewed entries).

Sub-pathway: L-homocysteine from S-adenosyl-L-homocysteine
Step 1 of 1: adenosylhomocysteinase (EC 3.13.2.1). Genes: ahcY (FH779_01345, A0A376G4P2)
  S-adenosyl-L-homocysteine + H2O = L-homocysteine + adenosine [RHEA:21708]

Pathway: L-homocysteine biosynthesis (amino-acid biosynthesis) in Empedobacter falsenii.
